# Photosynthesis > calvin cycle > fructose 1,6-bisphosphate aldolase

Organism: Marchantia polymorpha
Source: MapMan bin assignment (PLAZA 5.0)

Genes assigned to this bin (2):
- Mapoly0052s0049
- Mapoly0053s0082

Identifier: 1.2.5
Parent bin: Photosynthesis > calvin cycle
